MapMan bin: Cell cycle organisation > mitosis and meiosis > sister chromatid separation
Species: Vanilla planifolia
Database: MapMan bin assignment (PLAZA 5.0)
Identifier: 13.3.4
Parent bin: Cell cycle organisation > mitosis and meiosis
Child terms with annotated genes: Cell cycle organisation > mitosis and meiosis > sister chromatid separation > cohesin regulator complex (8); Cell cycle organisation > mitosis and meiosis > sister chromatid separation > cohesin loading (8); Cell cycle organisation > mitosis and meiosis > sister chromatid separation > cohesin establishment (5); Cell cycle organisation > mitosis and meiosis > sister chromatid separation > cohesin dissociation (3); Cell cycle organisation > mitosis and meiosis > sister chromatid separation > spindle assembly checkpoint machinery (11); Cell cycle organisation > mitosis and meiosis > sister chromatid separation > meiosis II spindle orientation (4)

Cell cycle organisation > mitosis and meiosis > sister chromatid separation > cohesin regulator complex (8):
HPP92_027340, HPP92_017192, HPP92_017958, HPP92_009955, HPP92_021489, HPP92_021530, HPP92_013535, HPP92_003692

Cell cycle organisation > mitosis and meiosis > sister chromatid separation > cohesin loading (8):
- HPP92_012298
- HPP92_012255
- HPP92_024263
- HPP92_024257
- HPP92_025687
- HPP92_012254
- HPP92_012299
- HPP92_012253

Cell cycle organisation > mitosis and meiosis > sister chromatid separation > cohesin establishment (5):
HPP92_003147, HPP92_023079, HPP92_014533, HPP92_020436, HPP92_019911

Cell cycle organisation > mitosis and meiosis > sister chromatid separation > cohesin dissociation (3):
HPP92_004963, HPP92_008395, HPP92_009112

Cell cycle organisation > mitosis and meiosis > sister chromatid separation > spindle assembly checkpoint machinery (11):
- HPP92_002183
- HPP92_003614
- HPP92_004123
- HPP92_009535
- HPP92_009546
- HPP92_014185
- HPP92_019014
- HPP92_019099
- HPP92_020523
- HPP92_024295
- HPP92_024302

Cell cycle organisation > mitosis and meiosis > sister chromatid separation > meiosis II spindle orientation (4):
- HPP92_011659
- HPP92_011705
- HPP92_013590
- HPP92_019371
